Citrate cycle (TCA cycle) - Luminiphilus sp. nBUS_16
KEGG pathway lun00020
Organism: Luminiphilus sp. nBUS_16 (Prokaryotes > Bacteria > other Gammaproteobacteria > Cellvibrionales)
Derived from the reference map by orthology, which does not show that the pathway is active here.
Only part of this genome's gene assignments is listed here.
Class: Metabolism > Carbohydrate metabolism

Reactions:
  Succinyl-CoA <=> Succinate. ATP + Succinate + CoA <=> ADP + Orthophosphate + Succinyl-CoA (R00405, EC 6.2.1.5). Catalysed by succinyl-CoA synthetase alpha subunit: sucD (ACMAY6_07440); succinyl-CoA synthetase beta subunit: sucC (ACMAY6_07435).
